One subsystem of mitoYeastGEM (mitoYeast-GEM), a genome-scale metabolic model of Saccharomyces cerevisiae S288C: 71 reactions and 60 genes.

- 3-methyl-2-oxobutanoate + H+ → CO2 + isobutyraldehyde in the cytoplasm. 3-methyl-2-oxobutanoate decarboxylase (EC 4.1.1.-, 4.1.1.1, 4.1.1.43, 4.1.1.74), encoded by PDC6 or PDC1 or PDC5.
- H+ + isobutyraldehyde + NADH → isobutanol + NAD in the cytoplasm. aldehyde dehydrogenase (isobutyl alcohol, NAD) (EC 1.1.1.-, 1.1.1.1, 1.1.1.284), encoded by ADH5 or SFA1 or ADH1.
- H+ + isobutyraldehyde + NADPH → isobutanol + NADP(+) in the cytoplasm. aldehyde dehydrogenase (isobutyl alcohol, NADP) (EC 1.1.1.2), encoded by ADH7 or ADH6.
- acetaldehyde + H2O + NADP(+) → acetate + 2 H+ + NADPH in the cytoplasm. aldehyde dehydrogenase (acetaldehyde, NADP) (EC 1.2.1.4), encoded by ALD6.
- acetate + ATP + CoA → acetyl-CoA + AMP + diphosphate in the cytoplasm. acetyl-CoA synthetase (EC 6.2.1.1), encoded by ACS1 or ACS2.
- H2O + indol-3-ylacetaldehyde + NADP(+) → 2 H+ + indole-3-acetate + NADPH in the cytoplasm. aldehyde dehydrogenase (indole-3-acetaldehyde, NADP) (EC 1.2.1.4), encoded by ALD6.
- (S)-3-methyl-2-oxopentanoate + H+ → 2-methylbutanal + CO2 in the cytoplasm. 3-methyl-2-oxopentanoate decarboxylase (EC 4.1.1.-, 4.1.1.1, 4.1.1.43, 4.1.1.74), encoded by THI3 or PDC6 or PDC1 or PDC5.
- 2-methylbutanal + H+ + NADH → 2-methylbutanol + NAD in the cytoplasm. aldehyde dehydrogenase (2-methylbutanol, NAD) (EC 1.1.1.-, 1.1.1.1, 1.1.1.284), encoded by ADH5 or SFA1 or ADH1.
- 2-methylbutanal + H+ + NADPH → 2-methylbutanol + NADP(+) in the cytoplasm. aldehyde dehydrogenase (2-methylbutanol, NADP) (EC 1.1.1.-, 1.1.1.2), encoded by ADH7 or YPR1 or ADH6.
- 4-methyl-2-oxopentanoate + H+ → 3-methylbutanal + CO2 in the cytoplasm. 4-methyl-2-oxopentanoate decarboxylase (EC 4.1.1.-), encoded by THI3.
- 3-methylbutanal + H+ + NADH → isoamylol + NAD in the cytoplasm. aldehyde dehydrogenase (isoamyl alcohol, NAD) (EC 1.1.1.-, 1.1.1.1, 1.1.1.284), encoded by ADH5 or SFA1 or ADH1.
- 3-methylbutanal + H+ + NADPH → isoamylol + NADP(+) in the cytoplasm. aldehyde dehydrogenase (isoamyl alcohol, NADP) (EC 1.1.1.2), encoded by ADH7 or ADH6.
- acetate + ATP + CoA → acetyl-CoA + AMP + diphosphate in the nucleus. acetyl-CoA synthetase nuclear (EC 6.2.1.1), encoded by ACS2.
- acetaldehyde + H+ + NADH → ethanol + NAD in the mitochondrion. mitochondrial alcohol dehydrogenase (EC 1.1.1.1), encoded by ADH4 or ADH3.
- 2-methylbutanal + H+ + NADH → 2-methylbutanol + NAD in the mitochondrion. aldehyde dehydrogenase (2-methylbutanol, NAD) (EC 1.1.1.1), encoded by ADH4 or ADH3.
- H+ + NADH + phenylacetaldehyde → 2-phenylethanol + NAD in the cytoplasm. aldehyde dehydrogenase (2-phenylethanol, NAD) (EC 1.1.1.-, 1.1.1.1, 1.1.1.284), encoded by ADH5 or SFA1 or ADH1.
- H+ + NADH + phenylacetaldehyde → 2-phenylethanol + NAD in the mitochondrion. aldehyde dehydrogenase (2-phenylethanol, NAD) (EC 1.1.1.1), encoded by ADH4 or ADH3.
- H+ + NADPH + phenylacetaldehyde → 2-phenylethanol + NADP(+) in the cytoplasm. aldehyde dehydrogenase (2-phenylethanol, NADP) (EC 1.1.1.2), encoded by ADH7 or ADH6.
- 3-aminopropanal + H2O + NAD → beta-alanine + 2 H+ + NADH in the cytoplasm. aldehyde dehydrogenase (3-aminopropanal, NAD) (EC 1.2.1.3), encoded by HFD1 or ALD3 or ALD2.
- acetaldehyde + H2O + NAD → acetate + 2 H+ + NADH in the mitochondrion. aldehyde dehydrogenase (acetylaldehyde, NAD) (EC 1.2.1.5), encoded by ALD4.
- acetate + ATP + CoA → acetyl-CoA + AMP + diphosphate in the mitochondrion. acetyl-CoA synthetase (EC 6.2.1.1), encoded by ACS1.
- acetaldehyde + H2O + NADP(+) → acetate + 2 H+ + NADPH in the mitochondrion. aldehyde dehydrogenase (acetylaldehyde, NADP) (EC 1.2.1.5), encoded by ALD5 or ALD4.
- H2O + indol-3-ylacetaldehyde + NAD → 2 H+ + indole-3-acetate + NADH in the mitochondrion. aldehyde dehydrogenase (indole-3-acetaldehyde, NAD) (EC 1.2.1.5), encoded by ALD4 or HFD1.
- H2O + indol-3-ylacetaldehyde + NADP(+) → 2 H+ + indole-3-acetate + NADPH in the mitochondrion. aldehyde dehydrogenase (indole-3-acetaldehyde, NADP) (EC 1.2.1.5), encoded by ALD5 or ALD4.
- 3-methylbutanal + H+ + NADH → isoamylol + NAD in the mitochondrion. aldehyde dehydrogenase (isoamyl alcohol, NAD) (EC 1.1.1.1), encoded by ADH4 or ADH3.
- H+ + isobutyraldehyde + NADH → isobutanol + NAD in the mitochondrion. aldehyde dehydrogenase (isobutyl alcohol, NAD) (EC 1.1.1.1), encoded by ADH4 or ADH3.
- H2O + NAD + phenylacetaldehyde → 2 H+ + NADH + phenylacetic acid in the cytoplasm. aldehyde dehydrogenase (phenylacetaldehyde, NAD) (EC 1.2.1.3), encoded by ALD3 or ALD2.
- H+ + indol-3-ylacetaldehyde + NADH → NAD + tryptophol in the mitochondrion. aldehyde dehydrogenase (tryptophol, NAD) (EC 1.1.1.1), encoded by ADH4 or ADH3.
- 4-aminobutanal + H2O + NAD → gamma-aminobutyrate + 2 H+ + NADH in the mitochondrion. Aminobutyraldehyde dehydrogenase (EC 1.2.1.5), encoded by ALD4.
- D-fructose 1-phosphate ⇌ D-glyceraldehyde + dihydroxyacetone phosphate in the cytoplasm. D-fructose 1-phosphate D-glyceraldehyde-3-phosphate-lyase (EC 4.1.2.13), encoded by FBA1.
- D-fructose 1,6-bisphosphate ⇌ dihydroxyacetone phosphate + glyceraldehyde 3-phosphate in the cytoplasm. fructose-bisphosphate aldolase (EC 4.1.2.13), encoded by FBA1.
- sedoheptulose 1,7-bisphosphate ⇌ D-erythrose 4-phosphate + dihydroxyacetone phosphate in the cytoplasm. sedoheptulose 1,7-bisphosphate D-glyceraldehyde-3-phosphate-lyase (EC 4.1.2.13), encoded by FBA1.
- dihydroxyacetone phosphate ⇌ glyceraldehyde 3-phosphate in the cytoplasm. triose-phosphate isomerase (EC 5.3.1.1), encoded by TPI1.
- glyceraldehyde 3-phosphate + NAD + phosphate ⇌ 1,3-bisphospho-D-glycerate + H+ + NADH in the cytoplasm. glyceraldehyde-3-phosphate dehydrogenase (EC 1.2.1.12), encoded by TDH3 or TDH1 or TDH2.
- 1,3-bisphospho-D-glycerate ⇌ 2,3-bisphospho-D-glyceric acid + H+ in the cytoplasm. diphosphoglyceromutase (EC 5.4.2.11), encoded by GPM1.
- 1,3-bisphospho-D-glycerate + ADP ⇌ 3-phosphonato-D-glycerate(3-) + ATP in the cytoplasm. phosphoglycerate kinase (EC 2.7.2.3), encoded by PGK1.
- 3-phosphonato-D-glycerate(3-) ⇌ 2-phospho-D-glyceric acid in the cytoplasm. phosphoglycerate mutase (EC 5.4.2.11), encoded by YOR283W or GPM1.
- 2-phospho-D-glyceric acid ⇌ H2O + phosphoenolpyruvate in the cytoplasm. enolase (EC 4.2.1.11), encoded by ERR2 or ENO1 or ENO2 or ERR3 or ERR1.
- ADP + H+ + phosphoenolpyruvate → ATP + pyruvate in the cytoplasm. pyruvate kinase (EC 2.7.1.40), encoded by CDC19 or PYK2.
- H+ + pyruvate → acetaldehyde + CO2 in the cytoplasm. pyruvate decarboxylase (EC 4.1.1.-, 4.1.1.1, 4.1.1.43, 4.1.1.74), encoded by PDC6 or PDC1 or PDC5.
- 2 acetaldehyde → (R)-acetoin in the cytoplasm. acetaldehyde condensation (EC 4.1.1.-, 4.1.1.1, 4.1.1.43, 4.1.1.74), encoded by PDC6 or PDC1 or PDC5.
- acetaldehyde + H+ + pyruvate → (R)-acetoin + CO2 in the cytoplasm. pyruvate decarboxylase (acetoin-forming) (EC 4.1.1.-, 4.1.1.1, 4.1.1.43, 4.1.1.74), encoded by PDC6 or PDC1 or PDC5.
- acetaldehyde + H+ + NADH → ethanol + NAD in the cytoplasm. alcohol dehydrogenase, (acetaldehyde to ethanol) (EC 1.1.1.1), encoded by ADH5 or ADH1.
- ethanol + NAD → acetaldehyde + H+ + NADH in the cytoplasm. alcohol dehydrogenase (ethanol to acetaldehyde) (EC 1.1.1.1), encoded by ADH2.
- acetaldehyde + H2O + NAD → acetate + H+ + NADH in the cytoplasm. acetaldehyde dehydrogenase (EC 1.2.1.3), encoded by HFD1 or ALD2 or ALD5 or ALD4.
- formaldehyde + glutathione + NAD → H+ + NADH + S-formylglutathione in the cytoplasm. formaldehyde dehydrogenase (EC 1.1.1.-, 1.1.1.1, 1.1.1.284), encoded by SFA1.
- L-glycine + NAD + THF → 5,10-methylenetetrahydrofolate + ammonium + CO2 + NADH in the mitochondrion. glycine cleavage system (EC 1.4.4.2, 1.8.1.4, 2.1.2.10), encoded by GCV3 and GCV1 and LPD1 and GCV2.
- ATP + D-fructose → ADP + D-fructose 6-phosphate + H+ in the cytoplasm. hexokinase (D-fructose:ATP) (EC 2.7.1.1), encoded by NGK1 or HXK1 or HXK2.
- D-glucose 6-phosphate ⇌ D-fructose 6-phosphate in the cytoplasm. glucose-6-phosphate isomerase (EC 5.3.1.9), encoded by PGI1.
- ATP + D-fructose 6-phosphate → ADP + D-fructose 1,6-bisphosphate + H+ in the cytoplasm. phosphofructokinase (EC 2.7.1.11), encoded by PFK2 or (PFK1 and PFK2).
- D-fructose 1,6-bisphosphate + H2O → D-fructose 6-phosphate + phosphate in the cytoplasm. fructose-bisphosphatase (EC 3.1.3.11), encoded by FBP1.
- ATP + D-glucose → ADP + D-glucose 6-phosphate + H+ in the cytoplasm. hexokinase (D-glucose:ATP) (EC 2.7.1.1, 2.7.1.2), encoded by NGK1 or GLK1 or HXK1 or HXK2.
- D-glucose 6-phosphate ⇌ D-glucose 1-phosphate in the cytoplasm. phosphoglucomutase (EC 5.4.2.2), encoded by PGM2 or PGM1.
- ATP + D-mannose → ADP + D-mannose 6-phosphate + H+ in the cytoplasm. hexokinase (D-mannose:ATP) (EC 2.7.1.1), encoded by NGK1 or HXK1 or HXK2.
- H+ + indole-3-pyruvate → CO2 + indol-3-ylacetaldehyde in the cytoplasm. indole-3-pyruvate decarboxylase (EC 4.1.1.-, 4.1.1.1, 4.1.1.43, 4.1.1.74), encoded by PDC6 or PDC1 or PDC5.
- H+ + indol-3-ylacetaldehyde + NADH → NAD + tryptophol in the cytoplasm. aldehyde dehydrogenase (tryptophol, NAD) (EC 1.1.1.-, 1.1.1.1, 1.1.1.284), encoded by ADH5 or SFA1 or ADH1.
- ATP + oxaloacetate → ADP + CO2 + phosphoenolpyruvate in the cytoplasm. phosphoenolpyruvate carboxykinase (EC 4.1.1.49), encoded by PCK1.
- alpha-D-ribose 1-phosphate(2-) ⇌ ribose-5-phosphate in the cytoplasm. phosphopentomutase (EC 5.4.2.2, 5.4.2.7), encoded by PGM1 or PGM2 or PRM15.
- CoA + NAD + pyruvate → acetyl-CoA + CO2 + NADH in the mitochondrion. pyruvate dehydrogenase (EC 1.2.4.1, 1.8.1.4, 2.3.1.12), encoded by PDB1 and PDA1 and LPD1 and PDX1 and LAT1.
- 5,10-methenyl-THF + H2O → 5-formyltetrahydrofolic acid + H+ in the mitochondrion. tetrahydrofolate aminomethyltransferase (EC 1.4.4.2, 1.8.1.4, 2.1.2.10), encoded by GCV3 and GCV1 and LPD1 and GCV2.
- UDP-D-glucose ⇌ UDP-D-galactose in the cytoplasm. UDPglucose 4-epimerase (EC 5.1.3.2, 5.1.3.3), encoded by GAL10.
- H+ + L-glycine + lipoamide → CO2 + S(8)-aminomethyldihydrolipoamide in the mitochondrion. glycine-cleavage complex (lipoamide) (EC 1.4.4.2, 1.8.1.4, 2.1.2.10), encoded by GCV3 and GCV1 and LPD1 and GCV2.
- S(8)-aminomethyldihydrolipoamide + THF → 5,10-methylenetetrahydrofolate + ammonium + dihydrolipoamide in the mitochondrion. glycine-cleavage system (lipoamide) (EC 1.4.4.2, 1.8.1.4, 2.1.2.10), encoded by GCV3 and GCV1 and LPD1 and GCV2.
- dihydrolipoamide + NAD → H+ + lipoamide + NADH in the mitochondrion. glycine-cleavage complex (lipoamide) (EC 1.2.4.2, 1.4.4.2, 1.8.1.4, 2.1.2.10, 2.3.1.61), encoded by (GCV3 and GCV1 and LPD1 and GCV2) or (KGD2 and LPD1 and KGD1).
- 2-oxoglutarate + H+ + lipoamide → CO2 + S(8)-succinyldihydrolipoamide in the mitochondrion. oxoglutarate dehydrogenase (lipoamide) (EC 1.2.4.2, 1.8.1.4, 2.3.1.61), encoded by KGD2 and LPD1 and KGD1.
- CoA + S(8)-succinyldihydrolipoamide → dihydrolipoamide + succinyl-CoA in the mitochondrion. oxoglutarate dehydrogenase (dihydrolipoamide S-succinyltransferase) (EC 1.2.4.2, 1.8.1.4, 2.3.1.61), encoded by KGD2 and LPD1 and KGD1.
- H+ + L-glycine + lipoylprotein → CO2 + S(8)-aminomethyldihydrolipoylprotein in the mitochondrion. glycine-cleavage complex (lipoylprotein) (EC 1.4.4.2, 1.8.1.4, 2.1.2.10), encoded by GCV3 and GCV1 and LPD1 and GCV2.
- S(8)-aminomethyldihydrolipoylprotein + THF → 5,10-methylenetetrahydrofolate + ammonium + dihydrolipoylprotein in the mitochondrion. glycine-cleavage complex (lipoylprotein) (EC 1.4.4.2, 1.8.1.4, 2.1.2.10), encoded by GCV3 and GCV1 and LPD1 and GCV2.
- dihydrolipoylprotein + NAD → H+ + lipoylprotein + NADH in the mitochondrion. glycine-cleavage complex (lipoylprotein) (EC 1.4.4.2, 1.8.1.4, 2.1.2.10), encoded by GCV3 and GCV1 and LPD1 and GCV2.
- ATP + sedoheptulose 7-phosphate → ADP + H+ + sedoheptulose 1,7-bisphosphate in the cytoplasm. phosphofructokinase (s7p) (EC 2.7.1.11), encoded by PFK2 or (PFK1 and PFK2).
- sedoheptulose 1,7-bisphosphate → phosphate + sedoheptulose 7-phosphate in the cytoplasm. sedoheptulose bisphosphatase (EC 3.1.3.37), encoded by SHB17.

Genes: PDC6, PDC1, PDC5, THI3, ACS1, ACS2, ADH2, ADH4, ADH3, ADH5, SFA1, ADH1, ADH7, YPR1, ADH6, HFD1, ALD3, ALD2, ALD6, ALD4, ALD5, FBA1, GPM1, ERR2, ENO1, ENO2, ERR3, ERR1, FBP1, PGI1, TDH3, TDH1, TDH2, GCV3, GCV1, LPD1, GCV2, KGD2, KGD1, NGK1, HXK1, HXK2, GLK1, PCK1, PFK2, PFK1, PGM2, PGM1, PGK1, YOR283W, PRM15, PDB1, PDA1, PDX1, LAT1, CDC19, PYK2, TPI1, GAL10, SHB17

Subsystem: Gluconeogenesis